EMBL GEMs Croceicoccus naphthovorans PQ 2: Polyprenyl Metabolism
Organism: Croceicoccus naphthovorans PQ 2
3 reactions and 2 genes.
The model file names no subsystems; reactions are grouped by the subsystem or pathway that their identifiers have in BiGG, VMH, KEGG or MetaCyc, so a group may be only a fragment of its pathway.

1. Decaprenyl synthase, EC 2.5.1.91
   Farnesyl diphosphate + 7 Isopentenyl diphosphate -> 7 Diphosphate + All trans Decaprenyl diphosphate  (cytosol)
   Genes: WP_047824036.1

2. Undecaprenyl-diphosphate synthase
   Isopentenyl diphosphate + All trans Decaprenyl diphosphate -> Diphosphate + Undecaprenyl diphosphate  (cytosol)
   Genes: WP_047824036.1

3. 2C-methyl-D-erythritol 2,4 cyclodiphosphate dehydratase
   2-C-methyl-D-erythritol 2,4-cyclodiphosphate + H+ -> 1-hydroxy-2-methyl-2-(E)-butenyl 4-diphosphate + H2O  (cytosol)
   Genes: WP_047822595.1

Genes: WP_047824036.1, WP_047822595.1